Fructose and mannose metabolism - Leadbettera azotonutricia
KEGG pathway taz00051
Organism: Leadbettera azotonutricia (Prokaryotes > Bacteria > Spirochaetota > Leadbettera)
Genes are placed on KEGG's reference pathway by orthology. The organism may not use every step.
Class: Metabolism > Carbohydrate metabolism

## GDP-Man biosynthesis, Man => GDP-Man (module M01015, complete in this genome)
1) D-Mannose => D-Mannose 6-phosphate. ATP + D-Mannose <=> ADP + D-Mannose 6-phosphate (R01326, EC 2.7.1.1). Catalysed by hexokinase: TREAZ_1115.
2) D-Mannose 6-phosphate <=> D-Mannose 1-phosphate (R01818, EC 5.4.2.8). Catalysed by mannose-1-phosphate guanylyltransferase / phosphomannomutase: TREAZ_0676.
3) D-Mannose 1-phosphate => GDP-mannose. GTP + D-Mannose 1-phosphate <=> Diphosphate + GDP-mannose (R00885, EC 2.7.7.13). Catalysed by mannose-1-phosphate guanylyltransferase: TREAZ_3149.

## Further reactions
  D-Fructose 6-phosphate <=> D-Mannose 6-phosphate. D-Mannose 6-phosphate <=> D-Fructose 6-phosphate (R00772, EC 5.3.1.8). Catalysed by mannose-6-phosphate isomerase: manA (TREAZ_0923).
  D-Fructose => D-Fructose 6-phosphate. ATP + D-Fructose <=> ADP + D-Fructose 6-phosphate (R00760, EC 2.7.1.1, 2.7.1.4). Catalysed by hexokinase: TREAZ_1115; fructokinase: TREAZ_3106.
  D-Fructose 6-phosphate => D-Fructose 1,6-bisphosphate. ATP + D-Fructose 6-phosphate <=> ADP + D-Fructose 1,6-bisphosphate (R00756, EC 2.7.1.11). Catalysed by 6-phosphofructokinase 1: TREAZ_1898; ATP-dependent phosphofructokinase / diphosphate-dependent phosphofructokinase: TREAZ_3452.
  D-Fructose 6-phosphate <=> D-Fructose 1,6-bisphosphate. Diphosphate + D-Fructose 6-phosphate <=> Orthophosphate + D-Fructose 1,6-bisphosphate (R00764, EC 2.7.1.90). Catalysed by diphosphate-dependent phosphofructokinase: TREAZ_0775; ATP-dependent phosphofructokinase / diphosphate-dependent phosphofructokinase: TREAZ_3452.
  D-Fructose 1,6-bisphosphate <=> D-Glyceraldehyde 3-phosphate. D-Fructose 1,6-bisphosphate <=> Glycerone phosphate + D-Glyceraldehyde 3-phosphate (R01068, EC 4.1.2.13). Catalysed by fructose-bisphosphate aldolase, class II: TREAZ_0221, fba (TREAZ_0916).
  D-Glyceraldehyde 3-phosphate <=> Glycerone phosphate (R01015, EC 5.3.1.1). Catalysed by triosephosphate isomerase (TIM): TREAZ_3384.
  D-Fructose 1-phosphate <=> Glycerone phosphate + D-Glyceraldehyde (R02568, EC 4.1.2.13). Catalysed by fructose-bisphosphate aldolase, class II: TREAZ_0221, fba.
  L-Rhamnose <=> L-Rhamnulose (R02437, EC 5.3.1.14). Catalysed by L-rhamnose isomerase: rhaA (TREAZ_1362).
  L-Rhamnulose => L-Rhamnulose 1-phosphate. ATP + L-Rhamnulose <=> ADP + L-Rhamnulose 1-phosphate (R03014, EC 2.7.1.5). Catalysed by rhamnulokinase: TREAZ_1361.
  D-Sorbitol <=> D-Fructose. D-Sorbitol + NAD+ <=> D-Fructose + NADH + H+ (R00875, EC 1.1.1.14). Catalysed by L-iditol 2-dehydrogenase: TREAZ_2638, TREAZ_2888, TREAZ_2889, TREAZ_3107.
  Sorbitol 6-phosphate <=> Sorbose 1-phosphate. Sorbitol 6-phosphate + NADP+ <=> Sorbose 1-phosphate + NADPH + H+ (R03234, EC 1.1.1.-). Catalysed by L-sorbose 1-phosphate reductase: TREAZ_3434.
  Sorbitol 6-phosphate <=> D-Fructose 6-phosphate. Sorbitol 6-phosphate + NAD+ <=> D-Fructose 6-phosphate + NADH + H+ (R07133, EC 1.1.1.140). Catalysed by sorbitol-6-phosphate 2-dehydrogenase: TREAZ_3435.
  L-Fucose <=> L-Fuculose (R03163, EC 5.3.1.25, 5.3.1.3). Catalysed by L-fucose/D-arabinose isomerase: fucI (TREAZ_3084).
  D-Allose 6-phosphate <=> D-Allulose 6-phosphate (R09030, EC 5.3.1.6). Catalysed by ribose 5-phosphate isomerase B: rpiB_1 (TREAZ_0191), TREAZ_2070, rpiB_2 (TREAZ_3642).
  alpha-L-Fucopyranose <=> beta-L-Fucopyranose (R10764, EC 5.1.3.29). Catalysed by L-fucose mutarotase: TREAZ_3085.
  D-Mannitol 1-phosphate <=> D-Fructose 6-phosphate. D-Mannitol 1-phosphate + NAD+ <=> D-Fructose 6-phosphate + NADH + H+ (R00758, EC 1.1.1.17). Catalysed by mannitol-1-phosphate 5-dehydrogenase: TREAZ_0056.
  Mannitol <=> D-Fructose. Mannitol + NAD+ <=> D-Fructose + NADH + H+ (R00868, EC 1.1.1.67). Catalysed by mannitol 2-dehydrogenase: TREAZ_1998.

## Modules complete in this genome
  GDP-Man biosynthesis, Man => GDP-Man (M01015)
  GDP-Man biosynthesis, Fru-6P => GDP-Man (M01000)
